Cofactor and Prosthetic Group Biosynthesis in Marinilactibacillus piezotolerans Marseille P2378
Subsystem of EMBL GEMs Marinilactibacillus piezotolerans Marseille P2378, a genome-scale metabolic model of Marinilactibacillus piezotolerans Marseille P2378. It holds 80 reactions and 57 genes.
The model file names no subsystems; reactions are grouped by the subsystem or pathway that their identifiers have in BiGG, VMH, KEGG or MetaCyc, so a group may be only a fragment of its pathway.

- 4-amino-4-deoxychorismate -> 4-Aminobenzoate + H+ + Pyruvate in the cytosol. 4-aminobenzoate synthase (EC 4.1.3.38), encoded by WP_080146227.1.
- Glyceraldehyde 3-phosphate + H+ + Pyruvate -> CO2 + 1-deoxy-D-xylulose 5-phosphate in the cytosol. 1-deoxy-D-xylulose 5-phosphate synthase (EC 2.2.1.7), no gene assigned.
- 1-deoxy-D-xylulose 5-phosphate + H+ + NADPH -> 2-C-methyl-D-erythritol 4-phosphate + NADP+ in the cytosol. 1-deoxy-D-xylulose reductoisomerase (EC 1.1.1.267), no gene assigned.
- 2-C-methyl-D-erythritol 4-phosphate + CTP + H+ -> 4-(cytidine 5'-diphospho)-2-C-methyl-D-erythritol + Diphosphate in the cytosol. 2-C-methyl-D-erythritol 4-phosphate cytidylyltransferase (EC 2.7.7.60), encoded by WP_080147360.1.
- 4-(cytidine 5'-diphospho)-2-C-methyl-D-erythritol + ATP -> 2-phospho-4-(cytidine 5'-diphospho)-2-C-methyl-D-erythritol + ADP + H+ in the cytosol. 4-(cytidine 5'-diphospho)-2-C-methyl-D-erythritol kinase (EC 2.7.1.148), encoded by WP_080147138.1.
- 2-phospho-4-(cytidine 5'-diphospho)-2-C-methyl-D-erythritol -> 2-C-methyl-D-erythritol 2,4-cyclodiphosphate + CMP in the cytosol. 2-C-methyl-D-erythritol 2,4-cyclodiphosphate synthase (EC 4.6.1.12), no gene assigned.
- Dethiobiotin + 2 Sulfur <-> Biotin + Hydrogen sulfide in the cytosol. Biotin synthase (EC 2.8.1.6), no gene assigned.
- D-Ribulose 5-phosphate -> 3,4-dihydroxy-2-butanone 4-phosphate + Formate + H+ in the cytosol. 3,4-Dihydroxy-2-butanone-4-phosphate synthase (EC 4.1.99.12), encoded by WP_080146937.1.
- 4-(1-D-Ribitylamino)-5-aminouracil + 3,4-dihydroxy-2-butanone 4-phosphate -> 6,7-Dimethyl-8-(1-D-ribityl)lumazine + 2 H2O + Phosphate in the cytosol. Riboflavin synthase (EC 2.5.1.78), encoded by WP_080146936.1 or (WP_080146936.1 and WP_080146938.1).
- 2 6,7-Dimethyl-8-(1-D-ribityl)lumazine -> 4-(1-D-Ribitylamino)-5-aminouracil + Riboflavin in the cytosol. Riboflavin synthase (EC 2.5.1.9), encoded by WP_080146936.1 or (WP_080146936.1 and WP_080146938.1).
- ATP + Riboflavin -> ADP + FMN + H+ in the cytosol. Riboflavin kinase (EC 2.7.1.26), encoded by WP_080146381.1.
- ATP + FMN + H+ -> FAD + Diphosphate in the cytosol. FMN adenylyltransferase (EC 2.7.7.2), encoded by WP_080146381.1.
- FMN + H+ + NADH -> Reduced FMN + NAD+ in the cytosol. FMN reductase (EC 1.5.1.42), encoded by WP_080146330.1 or WP_080146660.1.
- FMN + H+ + NADPH -> Reduced FMN + NADP+ in the cytosol. FMN reductase (EC 1.5.1.39), encoded by WP_080146330.1.
- ATP + Dihydropteroate + L-Glutamate -> ADP + 7,8-Dihydrofolate + H+ + Phosphate in the cytosol. Dihydrofolate synthase (EC 6.3.2.17), encoded by WP_080145944.1.
- 7,8-Dihydrofolate + H+ + NADPH <-> NADP+ + 5,6,7,8-Tetrahydrofolate in the cytosol. Dihydrofolate reductase (EC 1.5.1.3), encoded by WP_080145545.1 or WP_080146429.1.
- H+ + 1-hydroxy-2-methyl-2-(E)-butenyl 4-diphosphate + NADH -> Dimethylallyl diphosphate + H2O + NAD+ in the cytosol. 1-hydroxy-2-methyl-2-(E)-butenyl 4-diphosphate reductase (dmpp) (EC 1.17.1.2), encoded by WP_080147382.1.
- Dimethylallyl diphosphate + Isopentenyl diphosphate -> Geranyl diphosphate + Diphosphate in the cytosol. Dimethylallyltranstransferase (EC 2.5.1.1), encoded by WP_080146825.1.
- Geranyl diphosphate + Isopentenyl diphosphate -> Farnesyl diphosphate + Diphosphate in the cytosol. Geranyltranstransferase (EC 2.5.1.10), encoded by WP_080145765.1 or WP_080146825.1 or WP_080146891.1.
- Farnesyl diphosphate + 5 Isopentenyl diphosphate -> All-trans-Octaprenyl diphosphate + 5 Diphosphate in the cytosol. Octaprenyl pyrophosphate synthase (EC 2.5.1.90), no gene assigned.
- 1,4-Dihydroxy-2-naphthoate + All-trans-Octaprenyl diphosphate -> 2-Demethylmenaquinone 8 + CO2 + H+ + Diphosphate in the cytosol. 1,4-dihydroxy-2-naphthoate octaprenyltransferase, encoded by WP_080147120.1.
- 2-Demethylmenaquinone 8 + S-Adenosyl-L-methionine -> S-Adenosyl-L-homocysteine + H+ + Menaquinone 8 in the cytosol. S-adenosylmethione:2-demethylmenaquinone methyltransferase, encoded by WP_080146814.1.
- Farnesyl diphosphate + 8 Isopentenyl diphosphate -> 8 Diphosphate + Undecaprenyl diphosphate in the cytosol. Undecaprenyl diphosphate synthase (EC 2.5.1, 2.5.1.31, 2.5.1.), encoded by WP_080145765.1.
- Isopentenyl diphosphate <-> Dimethylallyl diphosphate in the cytosol. Isopentenyl-diphosphate D-isomerase (EC 5.3.3.2), encoded by WP_080145590.1.
- Oxidized glutathione + H+ + NADPH <-> 2 Reduced glutathione + NADP+ in the cytosol. Glutathione oxidoreductase (EC 1.8.1.7), encoded by WP_080145487.1 or WP_080145979.1.
- Formaldehyde + Reduced glutathione <-> Hydroxymethylglutathione in the cytosol. Formaldehyde glutathione ligase (spontaneous) (EC 4.4.1.22), spontaneous (no gene).
- Hydroxymethylglutathione + NAD+ <-> S-Formylglutathione + H+ + NADH in the cytosol. Formaldehyde dehydrogenase (EC 1.1.1, 1.1.1.284), encoded by WP_080145496.1.
- S-Formylglutathione + H2O -> Formate + Reduced glutathione + H+ in the cytosol. S-Formylglutathione hydralase (EC 3.1.2.12), encoded by WP_080145495.1.
- GTP + H2O -> 2-Amino-4-hydroxy-6-(erythro-1,2,3-trihydroxypropyl)dihydropteridine triphosphate + Formate + H+ in the cytosol. GTP cyclohydrolase I (EC 3.5.4.16), encoded by WP_080146934.1.
- 2-Amino-4-hydroxy-6-(erythro-1,2,3-trihydroxypropyl)dihydropteridine triphosphate + H2O -> Dihydroneopterin monophosphate + H+ + Diphosphate in the cytosol. Dihydroneopterin triphosphate pyrophosphatase (EC 3.6.1.67), encoded by WP_080146087.1 or WP_080146321.1 or WP_080146953.1.
- Dihydroneopterin monophosphate + H2O -> Dihydroneopterin + Phosphate in the cytosol. Dihydroneopterin monophosphate dephosphorylase (EC 3.6.1.-), encoded by WP_080146321.1.
- GTP + 3 H2O -> 2,5-Diamino-6-(ribosylamino)-4-(3H)-pyrimidinone 5'-phosphate + Formate + 2 H+ + Diphosphate in the cytosol. GTP cyclohydrolase II (25drapp) (EC 3.5.4.25), encoded by WP_080146937.1.
- 2,5-Diamino-6-(ribosylamino)-4-(3H)-pyrimidinone 5'-phosphate + H+ + H2O -> 5-Amino-6-(5'-phosphoribosylamino)uracil + Ammonium in the cytosol. Diaminohydroxyphosphoribosylaminopryrimidine deaminase (25drapp) (EC 3.5.4.26), encoded by WP_080146939.1.
- 5-Amino-6-(5'-phosphoribosylamino)uracil + H+ + NADPH -> 5-Amino-6-(5'-phosphoribitylamino)uracil + NADP+ in the cytosol. 5-amino-6-(5-phosphoribosylamino)uracil reductase (EC 1.1.1.193), encoded by WP_080146939.1.
- 5-Amino-6-(5'-phosphoribitylamino)uracil + H2O -> 4-(1-D-Ribitylamino)-5-aminouracil + Phosphate in the cytosol. Pyrimidine phosphatase (EC 3.1.3.-), no gene assigned.
- ATP + GTP -> AMP + Guanosine 3'-diphosphate 5'-triphosphate + H+ in the cytosol. GTP diphosphokinase (EC 2.7.6.5), encoded by WP_080146149.1 or WP_080146392.1.
- Guanosine 3'-diphosphate 5'-triphosphate + H2O -> GTP + Diphosphate in the cytosol. Guanosine 3'-diphosphate 5'-triphosphate 3'-diphosphatase (EC 3.1.7.2), no gene assigned.
- 4-Methyl-5-(2-hydroxyethyl)-thiazole + ATP -> 4-Methyl-5-(2-phosphoethyl)-thiazole + ADP + H+ in the cytosol. Hydroxyethylthiazole kinase (EC 2.7.1.50), encoded by WP_080147287.1.
- 2-Methyl-4-amino-5-hydroxymethylpyrimidine diphosphate + 4-Methyl-5-(2-phosphoethyl)-thiazole + H+ -> Diphosphate + Thiamin monophosphate in the cytosol. Thiamine-phosphate diphosphorylase (EC 2.5.1.3), encoded by WP_080147285.1 or WP_080147286.1.
- ATP + Thiamin monophosphate -> ADP + Thiamine diphosphate in the cytosol. Thiamine-phosphate kinase (EC 2.7.4.16), no gene assigned.
- 2 H2O + Thiamine diphosphate -> H+ + 2 Phosphate + Thiamin in the cytosol. Acidphosphatase (EC 3.1.3.2), no gene assigned.
- 4-Amino-5-hydroxymethyl-2-methylpyrimidine + ATP -> 4-Amino-2-methyl-5-phosphomethylpyrimidine + ADP + H+ in the cytosol. Hydroxymethylpyrimidine kinase (ATP) (EC 2.7.1.49), encoded by WP_080147193.1 or WP_080147285.1.
- 4-Amino-2-methyl-5-phosphomethylpyrimidine + ATP -> 2-Methyl-4-amino-5-hydroxymethylpyrimidine diphosphate + ADP in the cytosol. Phosphomethylpyrimidine kinase (EC 2.7.4.7), encoded by WP_080147193.1 or WP_080147285.1.
- 2-Methyl-4-amino-5-hydroxymethylpyrimidine diphosphate + H2O -> 4-Amino-2-methyl-5-phosphomethylpyrimidine + H+ + Phosphate in the cytosol. 2-Methyl-4-amino-5-hydroxymethylpyrimidine diphosphatase, encoded by WP_080147152.1 or WP_080147390.1.
- H+ + 1-hydroxy-2-methyl-2-(E)-butenyl 4-diphosphate + NADH -> H2O + Isopentenyl diphosphate + NAD+ in the cytosol. 1-hydroxy-2-methyl-2-(E)-butenyl 4-diphosphate reductase (ipdp) (EC 1.17.1.2), encoded by WP_080147382.1.
- ATP + Lipoate -> Lipoyl-AMP + Diphosphate in the cytosol. Lipoate-ATP adenylate transferase (EC 2.7.7.63), encoded by WP_080146142.1.
- Lipoyl-AMP -> AMP + Lipoate (protein bound) in the cytosol. Lipoyl-adenylate protein ligase, encoded by WP_080146142.1.
- H+ + Octanoyl-ACP (n-C8:0ACP) -> Acyl carrier protein + Octanoate (protein bound) in the cytosol. Lipoyl(octanoyl) transferase, no gene assigned.
- [4Fe-4S] iron-sulfur cluster + 2 S-Adenosyl-L-methionine + H+ + NAD+ + Octanoate (protein bound) -> [2Fe-2S] iron-sulfur cluster + 2 5'-Deoxyadenosine + 2 Fe2+ + Lipoate (protein bound) + 2 L-Methionine + NADH in the cytosol. Lipoate synthase, no gene assigned.
- [2Fe-2S] iron-sulfur cluster + S-Adenosyl-L-methionine + Dethiobiotin -> [2Fe-1S] desulfurated iron-sulfur cluster + Biotin + 5'-Deoxyadenosine + H+ + L-Methionine in the cytosol. Biotin synthase, no gene assigned.
- [2Fe-1S] desulfurated iron-sulfur cluster + IscS with bound sulfur + IscU scaffold protein -> 4 H+ + IscS sulfur acceptor protein + IscU with bound [2Fe-2S] cluster in the cytosol. ISC [2Fe-2S] regeneration, encoded by WP_080146217.1 and WP_080146965.1.
- L-Cysteine + IscS sulfur acceptor protein -> L-Alanine + IscS with bound sulfur in the cytosol. ISC Cysteine desulfuration, encoded by WP_080146217.1.
- L-Alanine + Pyridoxal 5'-phosphate -> Pyridoxamine 5'-phosphate + Pyruvate in the cytosol. Alanine transaminase, encoded by WP_080145623.1.
- H2O + Pyridoxamine 5'-phosphate -> Phosphate + Pyridoxamine in the cytosol. Hypothetical enyme (EC 3.1.3.74), encoded by WP_080145370.1.
- H2O + O2 + Pyridoxamine 5'-phosphate -> Hydrogen peroxide + Ammonium + Pyridoxal 5'-phosphate in the cytosol. Pyridoxamine 5'-phosphate oxidase (EC 1.4.3.5), no gene assigned.
- D-Alanine + Pyridoxal 5'-phosphate -> Pyridoxamine 5'-phosphate + Pyruvate in the cytosol. D-alanine transaminase, encoded by WP_080145623.1.
- FADH2 + 2 Fe2+ + 2 IscS with bound sulfur + IscU with bound [2Fe-2S] cluster -> FAD + 6 H+ + 2 IscS sulfur acceptor protein + IscU with two bound [2Fe-2S] clusters in the cytosol. ISC [2Fe-2S] Synthesis II, no gene assigned.
- FADH2 + 2 H+ + IscU with two bound [2Fe-2S] clusters -> FAD + IscU with bound [4Fe-4S] cluster in the cytosol. ISC [4Fe-4S] Reduction, encoded by WP_080146965.1.
- 4 H+ + IscU with bound [4Fe-4S] cluster -> [4Fe-4S] iron-sulfur cluster + IscU scaffold protein in the cytosol. ISC [4Fe-4S] Transfer, no gene assigned.
- 5'-Deoxyadenosine + H2O -> 5'-deoxyribose + Adenine in the cytosol. 5'-deoxyadenosine nuclosidase, encoded by WP_080146190.1.
- 3-Methyl-2-oxobutanoate + H2O + 5,10-Methylenetetrahydrofolate -> 2-Dehydropantoate + 5,6,7,8-Tetrahydrofolate in the cytosol. 3-methyl-2-oxobutanoate hydroxymethyltransferase (EC 2.1.2.11), no gene assigned.
- 2-Dehydropantoate + H+ + NADPH -> NADP+ + (R)-Pantoate in the cytosol. 2-dehydropantoate 2-reductase (EC 1.1.1.169), encoded by WP_080145400.1 or WP_080145656.1.
- Beta-Alanine + ATP + (R)-Pantoate -> AMP + H+ + (R)-Pantothenate + Diphosphate in the cytosol. Pantothenate synthase (EC 6.3.2.1), no gene assigned.
- ATP + (R)-Pantothenate -> D-4'-Phosphopantothenate + ADP + H+ in the cytosol. Pantothenate kinase (EC 2.7.1.33), encoded by WP_080145586.1 or WP_080147420.1.
- D-4'-Phosphopantothenate + CTP + L-Cysteine -> N-((R)-4-Phosphopantothenoyl)-L-cysteine + CMP + H+ + Diphosphate in the cytosol. Phosphopantothenate-cysteine ligase (EC 6.3.2.5), encoded by WP_080146281.1.
- N-((R)-4-Phosphopantothenoyl)-L-cysteine + H+ -> CO2 + Pantetheine 4'-phosphate in the cytosol. Phosphopantothenoylcysteine decarboxylase (EC 4.1.1.36), encoded by WP_080146281.1.
- ATP + H+ + Pantetheine 4'-phosphate -> Dephospho-CoA + Diphosphate in the cytosol. Pantetheine-phosphate adenylyltransferase (EC 2.7.7.3), encoded by WP_080146246.1.
- ATP + Dephospho-CoA -> ADP + CoA + H+ in the cytosol. Dephospho-CoA kinase (EC 2.7.1.24), encoded by WP_080146130.1.
- H2O + NAD+ -> AMP + 2 H+ + NMN in the cytosol. NAD diphosphatase (EC 3.6.1.9), encoded by WP_080145421.1.
- ATP + H+ + NMN -> NAD+ + Diphosphate in the cytosol. Nicotinamide-nucleotide adenylyltransferase (EC 2.7.7.18), encoded by WP_080147375.1.
- ATP + NAD+ -> ADP + H+ + NADP+ in the cytosol. NAD kinase (EC 2.7.1.23), encoded by WP_080146150.1.
- H2O + NADP+ -> NAD+ + Phosphate in the cytosol. NADP phosphatase (EC 3.1.3.-), no gene assigned.
- ATP + Deamino-NAD+ + Ammonium -> AMP + H+ + NAD+ + Diphosphate in the cytosol. NAD synthase (nh3) (EC 6.3.1.5), encoded by WP_080145702.1.
- H2O + Nicotinamide -> Nicotinate + Ammonium in the cytosol. Nicotinamidase (EC 3.5.1.19), encoded by WP_080145673.1 or WP_080147242.1.
- O-Succinylbenzoyl-CoA -> CoA + 1,4-Dihydroxy-2-naphthoate in the cytosol. Naphthoate synthase (EC 4.1.3.36), no gene assigned.
- ATP + H+ + Octanoate (n-C8:0) -> AMP + Octanoate (protein bound) + Diphosphate in the cytosol. Octanoate non-lipoylated apo domain ligase, encoded by WP_080146142.1.
- ATP + Pyridoxal -> ADP + H+ + Pyridoxal 5'-phosphate in the cytosol. Pyridoxal kinase (EC 2.7.1.35), no gene assigned.
- ATP + N Ribosylnicotinamide C11H15N2O5 -> ADP + H+ + NMN in the cytosol. Ribosylnicotinamide kinase (EC 2.7.1.22), encoded by WP_080146001.1.
- H2O + Pyridoxine 5'-phosphate -> Phosphate + Pyridoxine in the cytosol. Pyridoxine 5-phosphate phosphatase (EC 3.1.3.74), encoded by WP_080145370.1 or WP_080146234.1.
- ATP + Pyridoxine -> ADP + H+ + Pyridoxine 5'-phosphate in the cytosol. Pyridoxine kinase (EC 2.7.1.35), no gene assigned.